Viral life cycle - HIV-1 - Leptinotarsa decemlineata (Colorado potato beetle)
KEGG pathway ldc03250
Organism: Leptinotarsa decemlineata (Colorado potato beetle) (Eukaryotes > Animals > Insects > Coleoptera)
Genes are placed on KEGG's reference pathway by orthology. The organism may not use every step.
Class: Genetic Information Processing > Information processing in viruses

Interactions and regulation (reference wiring, genes placed by orthology)
  Hrs binds TSG101.
  111514990 [PPIA] binds Tnpo-SR.
  Tnpo-SR binds 111511760 [CPSF6_7].
  111511760 [CPSF6_7] binds Tnpo-SR.
  Tnpo-SR binds 111514990 [PPIA].
  Ran binds emb.
  111509370 [CDK9]/111509372 [CDK9]/111509376 [CDK9] phosphorylates NELF-B group (NELF-B, TH1, Nelf-E, 111504899 [WHSC2]) and spt4/Spt5/111508027 [SUPT4H1].

Genes
  BicD (111517368): protein bicaudal D [K18739]
  Jasper (111513146): PC4 and SFRS1-interacting protein [K25057]
  111507263: peptidyl-prolyl cis-trans isomerase NIMA-interacting 1-like [K09578; EC 5.2.1.8]
  Snr1 (111502726): SWI/SNF-related matrix-associated actin-dependent regulator of chromatin subfamily B member 1 [K11648]
  111514990: peptidyl-prolyl cis-trans isomerase-like [K03767; EC 5.2.1.8]
  111511760: cleavage and polyadenylation specificity factor subunit CG7185 [K14398]
  Tnpo-SR (111503740): transportin-3 [K15436]
  111518084: E3 SUMO-protein ligase RanBP2 [K12172; EC 2.3.2.-]
  111512255: nuclear pore complex protein Nup153 [K14296]
  nej (111517509): histone acetyltransferase p300 isoform X1 [K04498; EC 2.3.1.48]
  Gcn5 (111508258): histone acetyltransferase KAT2A [K06062; EC 2.3.1.48]
  111509370: cyclin-dependent kinase 9-like [K02211; EC 2.7.11.22, 2.7.11.23]
  111509372: cyclin-dependent kinase 9-like [K02211; EC 2.7.11.22, 2.7.11.23]
  111509376: cyclin-dependent kinase 9-like [K02211; EC 2.7.11.22, 2.7.11.23]
  CycT (111504308): cyclin-T2 isoform X1 [K15188]
  Su(Tpl) (111502448): RNA polymerase II elongation factor Ell-like [K15183]
  ear (111510093): protein AF-9-like [K15187]
  111504899: negative elongation factor A isoform X1 [K15179]
  NELF-B (111505911): negative elongation factor B [K15180]
  TH1 (111504422): negative elongation factor D [K15181]
  Nelf-E (111504157): negative elongation factor E [K15182]
  spt4 (111506074): transcription elongation factor SPT4-like [K15171]
  111508027: transcription elongation factor SPT4 [K15171]
  Spt5 (111508420): transcription elongation factor SPT5 [K15172]
  emb (111515217): exportin-1 [K14290]
  Ran (111508394): GTP-binding nuclear protein Ran [K07936]
  Fur2 (111509687): LOW QUALITY PROTEIN: furin-like protease 2 [K01349; EC 3.4.21.75]
  111514037: furin-like protease 1 isoform X1 [K01349; EC 3.4.21.75]
  Hrs (111503659): hepatocyte growth factor-regulated tyrosine kinase substrate [K12182]
  TSG101 (111506359): tumor susceptibility gene 101 protein [K12183]
  Vps20 (111503646): charged multivesicular body protein 6-B [K12195]
  shrb (111502665): charged multivesicular body protein 4b [K12194]
  ALiX (111505238): programmed cell death 6-interacting protein [K12200]
  Vps4 (111504918): vacuolar protein sorting-associated protein 4B [K12196]
  111513958: vacuolar protein sorting-associated protein 4B-like [K12196]
